Organism: Occultella aeris. Proteins placed by automatic annotation (unreviewed entries).

Sub-pathway: FAD from FMN
Step 1 of 1: FAD synthase (EC 2.7.7.2); riboflavin kinase (EC 2.7.1.26). Genes: ribF (HALOF300_03966, A0A7M4DP84)
  FMN + ATP + H(+) = FAD + diphosphate [RHEA:17237]
  riboflavin + ATP = FMN + ADP + H(+) [RHEA:14357]

Pathway: FAD biosynthesis (cofactor biosynthesis) in Occultella aeris.
